Pathway: Fatty acid degradation - Rhodococcus ruber
KEGG pathway rrz00071
Organism: Rhodococcus ruber (Prokaryotes > Bacteria > Actinomycetota > Rhodococcus)
The steps and any description are KEGG's general ones. This genome's genes are matched to them by orthology.
Class: Metabolism > Lipid metabolism

## beta-Oxidation (module M00087, complete in this genome)
(1) Palmitoyl-CoA => trans-Hexadec-2-enoyl-CoA. Palmitoyl-CoA + FAD <=> trans-Hexadec-2-enoyl-CoA + FADH2 (R01279, EC 1.3.3.6, 1.3.8.7, 1.3.8.8). Catalysed by acyl-CoA oxidase: CS378_08695; acyl-CoA dehydrogenase: CS378_06400, CS378_08260, CS378_10785, CS378_11720, CS378_12610, CS378_12630, CS378_13355, CS378_13620, CS378_14290, CS378_14385, CS378_15490, CS378_17495, CS378_22795; long-chain-acyl-CoA dehydrogenase: CS378_01800, CS378_14810, CS378_17290.
(2) trans-Hexadec-2-enoyl-CoA <=> (S)-3-Hydroxyhexadecanoyl-CoA. (S)-3-Hydroxyhexadecanoyl-CoA <=> trans-Hexadec-2-enoyl-CoA + H2O (R04738, EC 4.2.1.17). Catalysed by enoyl-CoA hydratase: CS378_06125, CS378_25015; 3-hydroxyacyl-CoA dehydrogenase / enoyl-CoA hydratase / 3-hydroxybutyryl-CoA epimerase: CS378_18335.
(3) (S)-3-Hydroxyhexadecanoyl-CoA <=> 3-Oxopalmitoyl-CoA. (S)-3-Hydroxyhexadecanoyl-CoA + NAD+ <=> 3-Oxopalmitoyl-CoA + NADH + H+ (R04737, EC 1.1.1.35). Catalysed by 3-hydroxyacyl-CoA dehydrogenase / enoyl-CoA hydratase / 3-hydroxybutyryl-CoA epimerase: CS378_18335.
(4) 3-Oxopalmitoyl-CoA <=> Tetradecanoyl-CoA + Acetyl-CoA. Tetradecanoyl-CoA + Acetyl-CoA <=> CoA + 3-Oxopalmitoyl-CoA (R03991, EC 2.3.1.16). Catalysed by acetyl-CoA acyltransferase: CS378_02075, CS378_10775, CS378_11410, CS378_11420, CS378_11735, CS378_14415, CS378_14790, CS378_16615, CS378_17275, CS378_19690, CS378_19760, CS378_24950.
(5) Tetradecanoyl-CoA => trans-Tetradec-2-enoyl-CoA. Tetradecanoyl-CoA + FAD <=> trans-Tetradec-2-enoyl-CoA + FADH2 (R03990, EC 1.3.3.6, 1.3.8.7, 1.3.8.8). Catalysed by acyl-CoA oxidase: CS378_08695; acyl-CoA dehydrogenase: CS378_06400, CS378_08260, CS378_10785, CS378_11720, CS378_12610, CS378_12630, CS378_13355, CS378_13620, CS378_14290, CS378_14385, CS378_15490, CS378_17495, CS378_22795; long-chain-acyl-CoA dehydrogenase: CS378_01800, CS378_14810, CS378_17290.
(6) trans-Tetradec-2-enoyl-CoA <=> (S)-3-Hydroxytetradecanoyl-CoA. (S)-3-Hydroxytetradecanoyl-CoA <=> trans-Tetradec-2-enoyl-CoA + H2O (R04740, EC 4.2.1.17). Catalysed by enoyl-CoA hydratase: CS378_06125, CS378_25015; 3-hydroxyacyl-CoA dehydrogenase / enoyl-CoA hydratase / 3-hydroxybutyryl-CoA epimerase: CS378_18335.
(7) (S)-3-Hydroxytetradecanoyl-CoA <=> 3-Oxotetradecanoyl-CoA. (S)-3-Hydroxytetradecanoyl-CoA + NAD+ <=> 3-Oxotetradecanoyl-CoA + NADH (R04739, EC 1.1.1.35). Catalysed by 3-hydroxyacyl-CoA dehydrogenase / enoyl-CoA hydratase / 3-hydroxybutyryl-CoA epimerase: CS378_18335.
(8) 3-Oxotetradecanoyl-CoA <=> Lauroyl-CoA + Acetyl-CoA. Lauroyl-CoA + Acetyl-CoA <=> CoA + 3-Oxotetradecanoyl-CoA (R03858, EC 2.3.1.16). Catalysed by acetyl-CoA acyltransferase: CS378_02075, CS378_10775, CS378_11410, CS378_11420, CS378_11735, CS378_14415, CS378_14790, CS378_16615, CS378_17275, CS378_19690, CS378_19760, CS378_24950.
(9) Lauroyl-CoA => 2-trans-Dodecenoyl-CoA. Lauroyl-CoA + FAD <=> 2-trans-Dodecenoyl-CoA + FADH2 (R03857, EC 1.3.3.6, 1.3.8.7, 1.3.8.8). Catalysed by acyl-CoA oxidase: CS378_08695; acyl-CoA dehydrogenase: CS378_06400, CS378_08260, CS378_10785, CS378_11720, CS378_12610, CS378_12630, CS378_13355, CS378_13620, CS378_14290, CS378_14385, CS378_15490, CS378_17495, CS378_22795; long-chain-acyl-CoA dehydrogenase: CS378_01800, CS378_14810, CS378_17290.
(10) 2-trans-Dodecenoyl-CoA <=> (S)-3-Hydroxydodecanoyl-CoA. (S)-3-Hydroxydodecanoyl-CoA <=> 2-trans-Dodecenoyl-CoA + H2O (R04170, EC 4.2.1.17). Catalysed by enoyl-CoA hydratase: CS378_06125, CS378_25015; 3-hydroxyacyl-CoA dehydrogenase / enoyl-CoA hydratase / 3-hydroxybutyryl-CoA epimerase: CS378_18335.
(11) (S)-3-Hydroxydodecanoyl-CoA <=> 3-Oxododecanoyl-CoA. (S)-3-Hydroxydodecanoyl-CoA + NAD+ <=> 3-Oxododecanoyl-CoA + NADH + H+ (R04741, EC 1.1.1.35). Catalysed by 3-hydroxyacyl-CoA dehydrogenase / enoyl-CoA hydratase / 3-hydroxybutyryl-CoA epimerase: CS378_18335.
(12) 3-Oxododecanoyl-CoA <=> Decanoyl-CoA + Acetyl-CoA. Decanoyl-CoA + Acetyl-CoA <=> CoA + 3-Oxododecanoyl-CoA (R04742, EC 2.3.1.16). Catalysed by acetyl-CoA acyltransferase: CS378_02075, CS378_10775, CS378_11410, CS378_11420, CS378_11735, CS378_14415, CS378_14790, CS378_16615, CS378_17275, CS378_19690, CS378_19760, CS378_24950.
(13) Decanoyl-CoA => trans-Dec-2-enoyl-CoA. Decanoyl-CoA + FAD <=> trans-Dec-2-enoyl-CoA + FADH2 (R04754, EC 1.3.3.6, 1.3.8.7, 1.3.8.8). Catalysed by acyl-CoA oxidase: CS378_08695; acyl-CoA dehydrogenase: CS378_06400, CS378_08260, CS378_10785, CS378_11720, CS378_12610, CS378_12630, CS378_13355, CS378_13620, CS378_14290, CS378_14385, CS378_15490, CS378_17495, CS378_22795; long-chain-acyl-CoA dehydrogenase: CS378_01800, CS378_14810, CS378_17290.
(14) trans-Dec-2-enoyl-CoA <=> (S)-Hydroxydecanoyl-CoA. (S)-Hydroxydecanoyl-CoA <=> trans-Dec-2-enoyl-CoA + H2O (R04744, EC 4.2.1.17). Catalysed by enoyl-CoA hydratase: CS378_06125, CS378_25015; 3-hydroxyacyl-CoA dehydrogenase / enoyl-CoA hydratase / 3-hydroxybutyryl-CoA epimerase: CS378_18335.
(15) (S)-Hydroxydecanoyl-CoA <=> 3-Oxodecanoyl-CoA. (S)-Hydroxydecanoyl-CoA + NAD+ <=> 3-Oxodecanoyl-CoA + NADH + H+ (R04743, EC 1.1.1.35). Catalysed by 3-hydroxyacyl-CoA dehydrogenase: CS378_13420.
(16) 3-Oxodecanoyl-CoA <=> Octanoyl-CoA + Acetyl-CoA. Octanoyl-CoA + Acetyl-CoA <=> CoA + 3-Oxodecanoyl-CoA (R03778, EC 2.3.1.16). Catalysed by acetyl-CoA acyltransferase: CS378_02075, CS378_10775, CS378_11410, CS378_11420, CS378_11735, CS378_14415, CS378_14790, CS378_16615, CS378_17275, CS378_19690, CS378_19760, CS378_24950.
(17) Octanoyl-CoA => trans-Oct-2-enoyl-CoA. Octanoyl-CoA + FAD <=> trans-Oct-2-enoyl-CoA + FADH2 (R03777, EC 1.3.3.6, 1.3.8.7, 1.3.8.8). Catalysed by acyl-CoA oxidase: CS378_08695; acyl-CoA dehydrogenase: CS378_06400, CS378_08260, CS378_10785, CS378_11720, CS378_12610, CS378_12630, CS378_13355, CS378_13620, CS378_14290, CS378_14385, CS378_15490, CS378_17495, CS378_22795; long-chain-acyl-CoA dehydrogenase: CS378_01800, CS378_14810, CS378_17290.
(18) trans-Oct-2-enoyl-CoA <=> (S)-3-Hydroxyoctanoyl-CoA. (S)-3-Hydroxyoctanoyl-CoA <=> trans-Oct-2-enoyl-CoA + H2O (R04746, EC 4.2.1.17). Catalysed by enoyl-CoA hydratase: CS378_06125, CS378_25015; 3-hydroxyacyl-CoA dehydrogenase / enoyl-CoA hydratase / 3-hydroxybutyryl-CoA epimerase: CS378_18335.
(19) (S)-3-Hydroxyoctanoyl-CoA <=> 3-Oxooctanoyl-CoA. (S)-3-Hydroxyoctanoyl-CoA + NAD+ <=> 3-Oxooctanoyl-CoA + NADH + H+ (R04745, EC 1.1.1.35). Catalysed by 3-hydroxyacyl-CoA dehydrogenase / enoyl-CoA hydratase / 3-hydroxybutyryl-CoA epimerase: CS378_18335.
(20) 3-Oxooctanoyl-CoA <=> Hexanoyl-CoA + Acetyl-CoA. Hexanoyl-CoA + Acetyl-CoA <=> CoA + 3-Oxooctanoyl-CoA (R04747, EC 2.3.1.16). Catalysed by acetyl-CoA acyltransferase: CS378_02075, CS378_10775, CS378_11410, CS378_11420, CS378_11735, CS378_14415, CS378_14790, CS378_16615, CS378_17275, CS378_19690, CS378_19760, CS378_24950.
(21) Hexanoyl-CoA => trans-Hex-2-enoyl-CoA. Hexanoyl-CoA + FAD <=> trans-Hex-2-enoyl-CoA + FADH2 (R04751, EC 1.3.3.6, 1.3.8.7, 1.3.8.8). Catalysed by acyl-CoA oxidase: CS378_08695; acyl-CoA dehydrogenase: CS378_06400, CS378_08260, CS378_10785, CS378_11720, CS378_12610, CS378_12630, CS378_13355, CS378_13620, CS378_14290, CS378_14385, CS378_15490, CS378_17495, CS378_22795; long-chain-acyl-CoA dehydrogenase: CS378_01800, CS378_14810, CS378_17290.
(22) trans-Hex-2-enoyl-CoA <=> (S)-Hydroxyhexanoyl-CoA. (S)-Hydroxyhexanoyl-CoA <=> trans-Hex-2-enoyl-CoA + H2O (R04749, EC 4.2.1.17). Catalysed by enoyl-CoA hydratase: CS378_06125, CS378_25015; 3-hydroxyacyl-CoA dehydrogenase / enoyl-CoA hydratase / 3-hydroxybutyryl-CoA epimerase: CS378_18335.
(23) (S)-Hydroxyhexanoyl-CoA <=> 3-Oxohexanoyl-CoA. (S)-Hydroxyhexanoyl-CoA + NAD+ <=> 3-Oxohexanoyl-CoA + NADH + H+ (R04748, EC 1.1.1.35). Catalysed by 3-hydroxyacyl-CoA dehydrogenase / enoyl-CoA hydratase / 3-hydroxybutyryl-CoA epimerase: CS378_18335.
(24) 3-Oxohexanoyl-CoA <=> Butanoyl-CoA + Acetyl-CoA. Acetyl-CoA + Butanoyl-CoA <=> CoA + 3-Oxohexanoyl-CoA (R01177, EC 2.3.1.16, 2.3.1.9). Catalysed by acetyl-CoA C-acetyltransferase: CS378_00030, CS378_12240, CS378_13685, CS378_13835, CS378_14565, CS378_14605, CS378_14765, CS378_15620, CS378_18330, CS378_19795, CS378_22290, CS378_24735, CS378_11420, CS378_11735, CS378_19690, CS378_19760; acetyl-CoA acyltransferase: CS378_02075, CS378_10775, CS378_11410, CS378_11420, CS378_11735, CS378_14415, CS378_14790, CS378_16615, CS378_17275, CS378_19690, CS378_19760, CS378_24950.
(25) Butanoyl-CoA => Crotonoyl-CoA. Butanoyl-CoA + FAD <=> FADH2 + Crotonoyl-CoA (R01175, EC 1.3.3.6, 1.3.8.7). Catalysed by acyl-CoA oxidase: CS378_08695; acyl-CoA dehydrogenase: CS378_06400, CS378_08260, CS378_10785, CS378_11720, CS378_12610, CS378_12630, CS378_13355, CS378_13620, CS378_14290, CS378_14385, CS378_15490, CS378_17495, CS378_22795.
(26) Crotonoyl-CoA <=> (S)-3-Hydroxybutanoyl-CoA. (S)-3-Hydroxybutanoyl-CoA <=> Crotonoyl-CoA + H2O (R03026, EC 4.2.1.17). Catalysed by enoyl-CoA hydratase: CS378_06125, CS378_25015; 3-hydroxyacyl-CoA dehydrogenase / enoyl-CoA hydratase / 3-hydroxybutyryl-CoA epimerase: CS378_18335.
(27) (S)-3-Hydroxybutanoyl-CoA <=> Acetoacetyl-CoA. (S)-3-Hydroxybutanoyl-CoA + NAD+ <=> Acetoacetyl-CoA + NADH + H+ (R01975, EC 1.1.1.35). Catalysed by 3-hydroxyacyl-CoA dehydrogenase / enoyl-CoA hydratase / 3-hydroxybutyryl-CoA epimerase: CS378_18335.
(28) Acetoacetyl-CoA <=> Acetyl-CoA. 2 Acetyl-CoA <=> CoA + Acetoacetyl-CoA (R00238, EC 2.3.1.16, 2.3.1.9). Catalysed by acetyl-CoA C-acetyltransferase: CS378_00030, CS378_12240, CS378_13685, CS378_13835, CS378_14565, CS378_14605, CS378_14765, CS378_15620, CS378_18330, CS378_19795, CS378_22290, CS378_24735, CS378_11420, CS378_11735, CS378_19690, CS378_19760; acetyl-CoA acyltransferase: CS378_02075, CS378_10775, CS378_11410, CS378_11420, CS378_11735, CS378_14415, CS378_14790, CS378_16615, CS378_17275, CS378_19690, CS378_19760, CS378_24950.

## Further reactions
  Hexadecanoic acid <=> Palmitoyl-CoA. ATP + Hexadecanoic acid + CoA <=> AMP + Palmitoyl-CoA + Diphosphate (R01280, EC 6.2.1.3). Catalysed by long-chain-fatty-acid---CoA ligase: CS378_01350, CS378_02690, CS378_05455, CS378_06300, CS378_11105, CS378_14780, CS378_15155, CS378_16500, CS378_16605, CS378_20020, CS378_20090, CS378_20880, CS378_22810, CS378_23690, CS378_23730, CS378_24760.
  (S)-3-Hydroxybutanoyl-CoA <=> (R)-3-Hydroxybutanoyl-CoA (R03276, EC 5.1.2.3). Catalysed by 3-hydroxyacyl-CoA dehydrogenase / enoyl-CoA hydratase / 3-hydroxybutyryl-CoA epimerase: CS378_18335.
  Glutaryl-CoA => Crotonoyl-CoA. Glutaryl-CoA + FAD <=> FADH2 + Crotonoyl-CoA + CO2 (R02487, EC 1.3.8.6). Catalysed by glutaryl-CoA dehydrogenase: CS378_15730.
  Primary alcohol <=> Aldehyde. Primary alcohol + NAD+ <=> Aldehyde + NADH + H+ (R00623, EC 1.1.1.1). Catalysed by S-(hydroxymethyl)glutathione dehydrogenase / alcohol dehydrogenase: CS378_05535; acetaldehyde dehydrogenase / alcohol dehydrogenase: CS378_03860; alcohol dehydrogenase, propanol-preferring: CS378_07205, CS378_21040.
  Aldehyde <=> Fatty acid. Aldehyde + NAD+ + H2O <=> Fatty acid + NADH + H+ (R00631, EC 1.2.1.3). Catalysed by aldehyde dehydrogenase (NAD+): CS378_04105, CS378_10860, CS378_10900, CS378_12355, CS378_14175, CS378_14350, CS378_20930, CS378_24715.
  Fatty acid => omega-Hydroxy fatty acid. Fatty acid + Oxygen + 2 Reduced rubredoxin + 2 H+ <=> omega-Hydroxy fatty acid + 2 Oxidized rubredoxin + H2O (R01347, EC 1.14.15.3). Catalysed by alkane 1-monooxygenase: CS378_10250, CS378_12255.
  Oxidized rubredoxin => Reduced rubredoxin. 2 Reduced rubredoxin + NAD+ + H+ <=> 2 Oxidized rubredoxin + NADH (R02000, EC 1.18.1.3). Catalysed by 3-phenylpropionate/trans-cinnamate dioxygenase ferredoxin reductase component: CS378_00620, CS378_10850, CS378_10890, CS378_12270, CS378_14180, CS378_24165.
  Reduced rubredoxin + Alkane => Primary alcohol + Oxidized rubredoxin. Alkane + 2 Reduced rubredoxin + Oxygen + 2 H+ <=> 2 Oxidized rubredoxin + Primary alcohol + H2O (R02281, EC 1.14.15.3). Catalysed by alkane 1-monooxygenase: CS378_10250, CS378_12255.

## Modules complete in this genome
  beta-Oxidation, acyl-CoA synthesis (M00086)
  beta-Oxidation (M00087)
